1,6-anhydro-N-acetylmuramate degradation in Sphingobacterium athyrii

Class: Amino-sugar metabolism. Proteins placed by automatic annotation (unreviewed entries).

Member: anhydro-N-acetylmuramic acid kinase (EC 2.7.1.170). Genes: anmK (DCO56_19555, A0A363NQS2)
  1,6-anhydro-N-acetyl-beta-muramate + ATP + H2O = N-acetyl-D-muramate 6-phosphate + ADP + H(+) [RHEA:24952]
